Organism: Mycolicibacterium canariasense. Proteins placed by automatic annotation (unreviewed entries).

Member: glycerol-3-phosphate dehydrogenase [NAD(P)(+)] (EC 1.1.1.94); glycerol-3-phosphate dehydrogenase (NAD(+)) (EC 1.1.1.8). Genes: gpsA (RMCC_2106, A0A100WBL7), gpsA (RMCC_4513, A0A117IB80)
  sn-glycerol 3-phosphate + NAD(+) = dihydroxyacetone phosphate + NADH + H(+) [RHEA:11092]
  sn-glycerol 3-phosphate + NADP(+) = dihydroxyacetone phosphate + NADPH + H(+) [RHEA:11096]

Pathway: glycerophospholipid metabolism (membrane lipid metabolism) in Mycolicibacterium canariasense.
